Organism: Kribbella jiaozuonensis. Proteins placed by automatic annotation (unreviewed entries).

Sub-pathway: UDP-N-acetyl-alpha-D-glucosamine from N-acetyl-alpha-D-glucosamine 1-phosphate
Step 1 of 1: UDP-N-acetylglucosamine diphosphorylase (EC 2.7.7.23); glucosamine-1-phosphate N-acetyltransferase (EC 2.3.1.157). Genes: glmU (FDA38_38365, A0A4U3LH22)
  N-acetyl-alpha-D-glucosamine 1-phosphate + UTP + H(+) = UDP-N-acetyl-alpha-D-glucosamine + diphosphate [RHEA:13509]
  alpha-D-glucosamine 1-phosphate + acetyl-CoA = N-acetyl-alpha-D-glucosamine 1-phosphate + CoA + H(+) [RHEA:13725]

Pathway: UDP-N-acetyl-alpha-D-glucosamine biosynthesis (nucleotide-sugar biosynthesis) in Kribbella jiaozuonensis.
